XMP biosynthesis via de novo pathway in Quadrisphaera granulorum

Class: Purine metabolism. Proteins placed by automatic annotation (unreviewed entries).

Sub-pathway: XMP from IMP
Step 1 of 1: IMP dehydrogenase (EC 1.1.1.205). Genes: guaB (BXY45_10372, A0A316ACU2)
  IMP + NAD(+) + H2O = XMP + NADH + H(+) [RHEA:11708]
